Organism: Manihot esculenta
Source: CassavaCyc table of unknown date (computationally predicted pathway/genome database)

Steps:
1. CMP-3-deoxy-β-D-manno-octulosonate + lipid IVA (E. coli) => α-Kdo-(2→6)-lipid IVA (E. coli) + CMP + H+ (EC 2.4.99.12)
   enzyme: 3-deoxy-D-manno-octulosonic acid transferase, encoded by Manes.08G018900
2. CMP-3-deoxy-β-D-manno-octulosonate + α-Kdo-(2→6)-lipid IVA (E. coli) => α-Kdo-(2->4)-α-Kdo-(2->6)-lipid IVA (E. coli) + CMP + H+ (EC 2.4.99.13)
   enzyme: KDO transferase, encoded by Manes.08G018900

Genes (1): Manes.08G018900

This is the pathway Kdo transfer to lipid IVA I

Identifier: KDOSYN-PWY
Pathway class: Kdo Transfer to Lipid IVA
Linked pathways: lipid A disaccharide (E. coli) -> lipid IVA biosynthesis; α-Kdo-(2->4)-α-Kdo-(2->6)-lipid IVA (E. coli) -> (Kdo)2-lipid A biosynthesis (E. coli); CMP-3-deoxy-β-D-manno-octulosonate -> CMP-3-deoxy-D-manno-octulosonate biosynthesis; lipid IVA (E. coli) -> lipid IVA biosynthesis
Evidence in the reference record: experimental
